A KEGG organism pathway
Organism: Methanococcoides orientis (Prokaryotes > Archaea > Methanobacteriota > Methanococcoides)
Genes are placed on KEGG's reference pathway by orthology. The organism may not use every step.

Reactions
  3-Ketoglutaryl-[acp] methyl ester => 3-Hydroxyglutaryl-[acp] methyl ester. 3-Ketoglutaryl-[acp] methyl ester + NADPH + H+ <=> 3-Hydroxyglutaryl-[acp] methyl ester + NADP+ (R10116, EC 1.1.1.100). Catalysed by 3-oxoacyl-[acyl-carrier protein] reductase: J7W08_05605.
  3-Ketopimeloyl-[acp] methyl ester => 3-Hydroxypimeloyl-[acp] methyl ester. 3-Ketopimeloyl-[acp] methyl ester + NADPH + H+ <=> 3-Hydroxypimeloyl-[acp] methyl ester + NADP+ (R10120, EC 1.1.1.100). Catalysed by 3-oxoacyl-[acyl-carrier protein] reductase: J7W08_05605.
  Biotin => Biotinyl-5'-AMP. ATP + Biotin <=> Diphosphate + Biotinyl-5'-AMP (R01074, EC 6.3.4.15). Catalysed by BirA family transcriptional regulator, biotin operon repressor / biotin---[acetyl-CoA-carboxylase] ligase: J7W08_00880.
  Biotinyl-5'-AMP => Holo-[carboxylase]. Biotinyl-5'-AMP + Apo-[carboxylase] <=> AMP + Holo-[carboxylase] (R05145, EC 6.3.4.15). Catalysed by BirA family transcriptional regulator, biotin operon repressor / biotin---[acetyl-CoA-carboxylase] ligase: J7W08_00880.

The pathway described above: Biotin metabolism - Methanococcoides orientis
KEGG pathway melo00780
Class: Metabolism > Metabolism of cofactors and vitamins
